Galactose metabolism in Clostridium chauvoei JF4335

Class: Carbohydrate metabolism. Proteins placed by automatic annotation (unreviewed entries).

Member: galactokinase (EC 2.7.1.6). Genes: galK (CCH01_09670, S6F8I9)
  alpha-D-galactose + ATP = alpha-D-galactose 1-phosphate + ADP + H(+) [RHEA:13553]
Member: UDP-glucose--hexose-1-phosphate uridylyltransferase (EC 2.7.7.12). Genes: galT (CCH01_09680, A0A1U6J6Q9)
  alpha-D-galactose 1-phosphate + UDP-alpha-D-glucose = alpha-D-glucose 1-phosphate + UDP-alpha-D-galactose [RHEA:13989]
Member: UDP-glucose 4-epimerase (EC 5.1.3.2). Genes: CCH01_05780 (S6EII6), CCH01_04640 (S6EXC3), CCH01_25470 (A0A1U6JRB2)
  UDP-alpha-D-glucose = UDP-alpha-D-galactose [RHEA:22168]
